Clusters of the STRING functional association network
Organism: Acidithiobacillus caldus SM-1

Mixed, incl. IS66 Orf2 like protein, and Bacterial sugar transferase: tnpA, tnpB, asnB, ATC_RS03895, wbaP, ATC_RS03905
Lipopolysaccharide biosynthesis, and Glycosyl transferase family 2: ATC_RS01570, ATC_RS01580, ATC_RS01585, ATC_RS01590, ATC_RS01595, lpxK, ATC_RS01605, kdsB, ATC_RS01620, ATC_RS01810, ATC_RS01815, ATC_RS01895, lpxD, lpxA, lpxB, kdsA, rfaE1, ATC_RS11615, gmhB, lpxH, ATC_RS12945, smpB, ATC_RS12960, ATC_RS12965, ATC_RS13050, ATC_RS13170, waaC, ATC_RS13180, ATC_RS13185, ATC_RS13190, ATC_RS13195, ATC_RS13200, ATC_RS13205, ATC_RS13210, lpxC, gmhA, waaF, ATC_RS14140
Lipopolysaccharide biosynthesis, and Glycosyl transferase family 2: ATC_RS01570, ATC_RS01580, ATC_RS01585, ATC_RS01590, ATC_RS01595, lpxK, ATC_RS01605, kdsB, ATC_RS01620, ATC_RS01810, ATC_RS01815, ATC_RS01895, lpxD, lpxA, lpxB, kdsA, rfaE1, ATC_RS11615, gmhB, lpxH, ATC_RS13170, waaC, ATC_RS13180, ATC_RS13185, ATC_RS13190, ATC_RS13195, ATC_RS13200, ATC_RS13205, ATC_RS13210, lpxC, gmhA, waaF, ATC_RS14140
Lipopolysaccharide biosynthesis, and Biopolymer transport protein ExbD/TolR: ATC_RS01570, ATC_RS01580, ATC_RS01585, ATC_RS01590, ATC_RS01595, lpxK, ATC_RS01605, kdsB, ATC_RS01620, ATC_RS01810, ATC_RS01815, ATC_RS01895, lpxD, lpxA, lpxB, kdsA, lpxH, lpxC, ATC_RS14140
Lipid A biosynthesis, and Lipopolysaccharide biosynthesis: ATC_RS01590, lpxK, kdsB, ATC_RS01895, lpxD, lpxA, lpxB, lpxH, lpxC, ATC_RS14140
Lipid A biosynthesis: lpxD, lpxA, lpxB, lpxH, lpxC
Lipopolysaccharide biosynthesis, and Glycolipid metabolic process: ATC_RS01590, lpxK, kdsB, ATC_RS01895, ATC_RS14140
Mixed, incl. Biopolymer transport protein ExbD/TolR, and MotA/TolQ/ExbB proton channel: ATC_RS01580, ATC_RS01585, ATC_RS01595, ATC_RS01605, ATC_RS01620
Mixed, incl. Glycosyl transferase, family 9, and Glycosyl transferase family 2: rfaE1, ATC_RS11615, gmhB, ATC_RS13170, waaC, ATC_RS13180, ATC_RS13185, ATC_RS13190, ATC_RS13195, ATC_RS13200, ATC_RS13205, ATC_RS13210, gmhA, waaF
Glycosyl transferase, family 9, and Lipopolysaccharide biosynthesis: rfaE1, ATC_RS11615, gmhB, waaC, ATC_RS13190, gmhA, waaF
Glycosyl transferase family 2, and Glycosyltransferase Family 4: ATC_RS13170, ATC_RS13180, ATC_RS13185, ATC_RS13195, ATC_RS13200
Mixed, incl. Ubiquinone binding, and Protein glycosylation: ATC_RS12945, smpB, ATC_RS12960, ATC_RS12965, ATC_RS13050
Mixed, incl. Histidine metabolism, and Import across plasma membrane: ATC_RS01115, ATC_RS01685, ATC_RS01690, ATC_RS01695, ATC_RS01700, tatC, tatB, tatA, hisI, hisF, hisA, hisH, hisB, hisC, hisD, hisG, murA, grxD, ATC_RS01770, surA, lptD, ATC_RS01790, ATC_RS01795, ATC_RS01800, ATC_RS01805, lptC, lptA, lptB, hpf, ATC_RS01845, hprK, rapZ, ATC_RS01860, ATC_RS01970, ptsP, ATC_RS02070, lptF, lptG, ATC_RS04410, ATC_RS06835, ATC_RS08445, hisZ
Histidine metabolism, and TAT protein transport complex: tatC, tatB, tatA, hisI, hisF, hisA, hisH, hisB, hisC, hisD, hisG, murA, grxD, ATC_RS01770, ATC_RS06835, ATC_RS08445, hisZ
Histidine metabolism, and BolA protein: hisI, hisF, hisA, hisH, hisB, hisC, hisD, hisG, murA, grxD, ATC_RS01770, hisZ
Histidine metabolism: hisI, hisF, hisH, hisB, hisD
Mixed, incl. Import across plasma membrane, and Membrane assembly: ATC_RS01115, surA, lptD, ATC_RS01790, ATC_RS01795, ATC_RS01800, ATC_RS01805, lptC, lptA, lptB, hpf, ATC_RS01845, hprK, rapZ, ATC_RS01860, ATC_RS01970, ptsP, ATC_RS02070, lptF, lptG, ATC_RS04410
Mixed, incl. Lipopolysaccharide transport, and Permease LptG/LptF-related: surA, lptD, ATC_RS01790, ATC_RS01795, ATC_RS01800, ATC_RS01805, lptC, lptA, lptB, ATC_RS02070, lptF, lptG
Permease LptG/LptF-related, and Lipopolysaccharide transport: lptC, lptA, lptB, lptF, lptG
Import across plasma membrane, and Ribosomal small subunit binding: ATC_RS01115, hpf, ATC_RS01845, hprK, rapZ, ATC_RS01970, ptsP
Mixed, incl. Ribosome biogenesis, and Ribonuclease E/G: ATC_RS02605, ATC_RS02610, selO, miaB, ATC_RS02625, ybeY, ATC_RS02635, lnt, ATC_RS02645, ATC_RS14085, ATC_RS16635, rng, ATC_RS14100, ATC_RS14105, ATC_RS14110, rlmH, rsfS, nadD
Mixed, incl. Ribonuclease E/G, and Maf-like protein: rng, ATC_RS14100, ATC_RS14105, ATC_RS14110, rlmH, rsfS, nadD
Mixed, incl. PhoH-like protein, and Methylthiotransferase: miaB, ATC_RS02625, ybeY, ATC_RS02635, lnt
Mixed, incl. Large ribosomal subunit rRNA binding, and Ribosomal protein L7/L12, C-terminal/adaptor protein ClpS-like: rpsI, rplM, rplK, rplA, rplJ, rplL
Mixed, incl. Phosphate ion transport, and Iron-sulfur cluster assembly: ATC_RS00335, ATC_RS00400, ATC_RS00405, cysM, cyaY, iscU, ATC_RS04085, trmJ, cysE, ATC_RS04100, iscS, iscA, hscB, fdx, iscX, mnmA, pstB, phoU, ATC_RS04165, ppk2, ATC_RS06575, ATC_RS06580, ATC_RS06585, ATC_RS06730, pstS, pstC, pstA, cysS, hflD, ATC_RS08580, ATC_RS08585, ATC_RS08590, ATC_RS08595, ATC_RS08615, lspA, ATC_RS08630, ppk, ATC_RS10740, ATC_RS10745
Mixed, incl. Phosphate ion transport, and Iron-sulfur cluster assembly: ATC_RS00335, ATC_RS00400, ATC_RS00405, cysM, cyaY, iscU, ATC_RS04085, trmJ, cysE, ATC_RS04100, iscS, iscA, hscB, fdx, iscX, mnmA, pstB, phoU, pstS, pstC, pstA, cysS, hflD, ATC_RS08580, ATC_RS08585, ATC_RS08590, ATC_RS08595, ATC_RS08615, lspA, ATC_RS08630
Mixed, incl. Iron-sulfur cluster assembly, and Transcription regulator Rrf2: ATC_RS00400, ATC_RS00405, cysM, cyaY, iscU, trmJ, cysE, ATC_RS04100, iscS, iscA, hscB, fdx, iscX, mnmA, cysS, hflD
Iron-sulfur cluster assembly, and Transcription regulator Rrf2: cyaY, iscU, ATC_RS04100, iscS, iscA, hscB, fdx, iscX, mnmA, hflD
Iron-sulfur cluster assembly: iscS, iscU, iscA, hscB, fdx, iscX
Phosphate ion transport, and Sucrose synthase: pstB, phoU, pstS, pstC, pstA, ATC_RS08580, ATC_RS08585, ATC_RS08590, ATC_RS08595, ATC_RS08615, lspA, ATC_RS08630
Phosphate ion transport: pstS, pstC, pstA
Mixed, incl. Sucrose synthase, and pfkB family carbohydrate kinase: ATC_RS08580, ATC_RS08585, ATC_RS08590, ATC_RS08595, ATC_RS08615, lspA, ATC_RS08630
Mixed, incl. Polyphosphate kinase activity, and CobQ/CobB/MinD/ParA nucleotide binding domain: ATC_RS04165, ppk2, ATC_RS06575, ATC_RS06580, ATC_RS06585, ATC_RS06730, ppk, ATC_RS10740, ATC_RS10745
Polyphosphate kinase activity, and ATPase, nucleotide binding domain: ATC_RS04165, ppk2, ATC_RS06575, ppk
Mixed, incl. Base excision repair, and rRNA modification: nth, ATC_RS01980, ATC_RS01985, ATC_RS04775, ATC_RS06830, rlmN, pilW, ATC_RS06855, hisS, ATC_RS06870, bamB, der, ATC_RS06885, ATC_RS06890, ATC_RS06900, ATC_RS06905, ATC_RS06910, ATC_RS06930, ATC_RS06940, cmk, ATC_RS07595, Atc_1640, dacB, ATC_RS08165, Atc_1643, Atc_1644, ATC_RS08180, sfsA, rluB, ATC_RS09575, ATC_RS11955, ATC_RS11960, prmB, ATC_RS14260, ATC_RS14265, rlmJ, xth, ATC_RS14290, anmK, coaE, zapD
Mixed, incl. rRNA modification, and WD40/YVTN repeat-like-containing domain superfamily: ATC_RS04775, ATC_RS06830, rlmN, pilW, ATC_RS06855, hisS, ATC_RS06870, bamB, der, ATC_RS06885, ATC_RS06890, ATC_RS06900, ATC_RS06905, ATC_RS06910, ATC_RS06930, ATC_RS06940, cmk, Atc_1640, dacB, ATC_RS08165, Atc_1643, Atc_1644, ATC_RS08180, rluB
Mostly uncharacterized, incl. Pseudouridine synthase, RsuA/RluB/E/F, and Phosphoglycerate mutase family: ATC_RS04775, ATC_RS06830, rlmN, pilW, ATC_RS06855, hisS, ATC_RS06870, bamB, der, ATC_RS06885, ATC_RS06890, ATC_RS06900, ATC_RS06905, ATC_RS06910, cmk, Atc_1643, rluB
Mixed, incl. Pseudouridine synthase, RsuA/RluB/E/F, and Phosphoglycerate mutase family: ATC_RS04775, rlmN, pilW, ATC_RS06855, hisS, ATC_RS06870, bamB, der, ATC_RS06885, ATC_RS06890, cmk, rluB
Mixed, incl. Negative regulation of locomotion, and Class II Histidinyl-tRNA synthetase (HisRS)-like catalytic core domain: rlmN, pilW, ATC_RS06855, hisS, ATC_RS06870, bamB
Mixed, incl. Carboxypeptidase, and Major facilitator superfamily: Atc_1640, dacB, ATC_RS08165, Atc_1644, ATC_RS08180
